Pathway: Asthma - Propithecus coquereli (Coquerel's sifaka)
KEGG pathway pcoq05310
Organism: Propithecus coquereli (Coquerel's sifaka) (Eukaryotes > Animals > Mammals > Primates)
Genes are placed on KEGG's reference pathway by orthology. The organism may not use every step.
Class: Human Diseases > Immune disease

## Interactions and regulation (reference wiring, genes placed by orthology)
* 105810148 [MHC2] group (105810148 [MHC2], 105817835 [MHC2], 105817913 [MHC2], 105824372 [MHC2], 105824381 [MHC2], 105824383 [MHC2], 105824384 [MHC2], 105824385 [MHC2], 105824386 [MHC2], 105824388 [MHC2], 105824389 [MHC2]) activates 105814175 [TRAV].
* CD40LG activates CD40.
* 105822769 [IGH]/105825941 [IGH] binds FCER1A/MS4A2/FCER1G.

## Genes
* TNF (105817905): tumor necrosis factor isoform X1 [K03156]
* CD40 (105807125): tumor necrosis factor receptor superfamily member 5 isoform X1 [K03160]
* CD40LG (105819267): CD40 ligand isoform X1 [K03161]
* IL5 (105821008): interleukin-5 [K05428]
* IL4 (105816021): interleukin-4 isoform X1 [K05430]
* IL9 (105811988): interleukin-9 [K05432]
* IL13 (105816022): interleukin-13 [K05435]
* IL10 (105805858): interleukin-10 [K05443]
* 105810148: HLA class II histocompatibility antigen, DQ alpha 2 chain-like [K06752]
* 105817835: HLA class II histocompatibility antigen, DRB1-4 beta chain-like [K06752]
* 105817913: mamu class II histocompatibility antigen, DR alpha chain [K06752]
* 105824372: H-2 class II histocompatibility antigen, I-E beta chain-like [K06752]
* 105824381: HLA class II histocompatibility antigen, DO beta chain [K06752]
* 105824383: HLA class II histocompatibility antigen, DQ beta 1 chain-like [K06752]
* 105824384: HLA class II histocompatibility antigen, DP beta 1 chain-like [K06752]
* 105824385: HLA class II histocompatibility antigen, DP alpha 1 chain [K06752]
* 105824386: HLA class II histocompatibility antigen, DM alpha chain [K06752]
* 105824388: HLA class II histocompatibility antigen, DM beta chain [K06752]
* 105824389: HLA class II histocompatibility antigen, DO alpha chain [K06752]
* 105822769: immunoglobulin heavy chain [K06856]
* 105825941: immunoglobulin heavy chain [K06856]
* FCER1G (105806453): high affinity immunoglobulin epsilon receptor subunit gamma [K07983]
* FCER1A (105824460): high affinity immunoglobulin epsilon receptor subunit alpha [K08089]
* MS4A2 (105809942): high affinity immunoglobulin epsilon receptor subunit beta [K08090]
* 105814175: T cell receptor alpha chain V region [K10784]
* 105809977: bone marrow proteoglycan [K10786]
* EPX (105813652): eosinophil peroxidase [K10788; EC 1.11.1.7]
* CCL11 (105813540): eotaxin [K16597]
